A KEGG organism pathway
Organism: Rhodobacteraceae bacterium SC52 (Prokaryotes > Bacteria > Alphaproteobacteria > unclassified Paracoccaceae)
The steps and any description are KEGG's general ones. This genome's genes are matched to them by orthology.
Only part of this genome's gene assignments is listed here.

Genes:
  ribA (G5B39_03460): GTP cyclohydrolase II [K01497; EC 3.5.4.25]
  G5B39_15865: glutamate decarboxylase [K01580; EC 4.1.1.15]
  G5B39_11985: 3-deoxy-7-phosphoheptulonate synthase class II [K01626; EC 2.5.1.54]
  G5B39_12130: aminodeoxychorismate\/anthranilate synthase component II [K01658; EC 4.1.3.27]
  G5B39_03700: long-chain fatty acid--CoA ligase [K01897; EC 6.2.1.3]
  G5B39_17130: ATP-binding cassette domain-containing protein [K01995]
  G5B39_12035: branched-chain amino acid ABC transporter permease [K01998]
  G5B39_03725: ABC transporter substrate-binding protein [K01999]
  G5B39_01295: ABC transporter ATP-binding protein [K02052]
  G5B39_01305: ABC transporter permease [K02054]
  secA (G5B39_01820): preprotein translocase subunit SecA [K03070; EC 7.4.2.8]
  secB (G5B39_02925): preprotein translocase subunit SecB [K03071]
  secE (G5B39_04665): preprotein translocase subunit SecE [K03073]
  secG (G5B39_08750): preprotein translocase subunit SecG [K03075]
  secY (G5B39_04845): preprotein translocase subunit SecY [K03076]
  ffh (G5B39_12930): signal recognition particle protein [K03106; EC 3.6.5.4]
  ftsY (G5B39_11105): fused signal recognition particle receptor [K03110]
  yajC (G5B39_09820): preprotein translocase subunit YajC [K03210]
  yidC (G5B39_04945): YidC/Oxa1 family membrane protein insertase [K03217]
  hfq (G5B39_10710): host factor-I protein [K03666]
  ribD (G5B39_09690): bifunctional diaminohydroxyphosphoribosylaminopyrimidine deaminase\/5-amino-6-(5-phosphoribosylamino)uracil reductase RibD [K11752; EC 3.5.4.26, 1.1.1.193]
  G5B39_13385: RibD family protein [K11752; EC 3.5.4.26, 1.1.1.193]
  G5B39_05205: autoinducer synthase [K20249; EC 2.3.1.184]

Name of this pathway: Quorum sensing - Rhodobacteraceae bacterium SC52
KEGG pathway faq02024
Class: Cellular Processes > Cellular community - prokaryotes
